EIF5A hypusination in Fusarium proliferatum ET1

Class: Protein modification. Proteins placed by automatic annotation (unreviewed entries).

Member: deoxyhypusine monooxygenase (EC 1.14.99.29). Genes: LIA1 (FPRO_02779, A0A1L7V813)
  [eIF5A protein]-deoxyhypusine + AH2 + O2 = [eIF5A protein]-hypusine + A + H2O [RHEA:14101]
